AMP biosynthesis via de novo pathway in Algoriphagus ornithinivorans

Class: Purine metabolism. Proteins placed by automatic annotation (unreviewed entries).

Sub-pathway: AMP from IMP
Step 1 of 2: adenylosuccinate synthase (EC 6.3.4.4). Genes: purA (SAMN04488519_109127, A0A1I5IPX3)
  IMP + L-aspartate + GTP = N(6)-(1,2-dicarboxyethyl)-AMP + GDP + phosphate + 2 H(+) [RHEA:15753]
Step 2 of 2: adenylosuccinate lyase (EC 4.3.2.2). Genes: SAMN04488519_101330 (A0A1I5AZF1)
  N(6)-(1,2-dicarboxyethyl)-AMP = fumarate + AMP [RHEA:16853]
  (2S)-2-[5-amino-1-(5-phospho-beta-D-ribosyl)imidazole-4-carboxamido]succinate = 5-amino-1-(5-phospho-beta-D-ribosyl)imidazole-4-carboxamide + fumarate [RHEA:23920]
